# Glycine, serine and threonine metabolism - Bradymonas sediminis
KEGG pathway bsed00260
Organism: Bradymonas sediminis (Prokaryotes > Bacteria > Deltaproteobacteria > Bradymonas)
Genes are placed on KEGG's reference pathway by orthology. The organism may not use every step.
Only part of this genome's gene assignments is listed here.
Class: Metabolism > Amino acid metabolism

[Threonine biosynthesis, aspartate => homoserine => threonine (module M00018, complete in this genome)]
(1) L-Aspartate => 4-Phospho-L-aspartate. ATP + L-Aspartate <=> ADP + 4-Phospho-L-aspartate (R00480, EC 2.7.2.4). Catalysed by aspartate kinase: DN745_10880; bifunctional aspartokinase / homoserine dehydrogenase 1: DN745_16500; bifunctional diaminopimelate decarboxylase / aspartate kinase: DN745_14090.
(2) 4-Phospho-L-aspartate => L-Aspartate 4-semialdehyde. L-Aspartate 4-semialdehyde + Orthophosphate + NADP+ <=> 4-Phospho-L-aspartate + NADPH + H+ (R02291, EC 1.2.1.11). Catalysed by aspartate-semialdehyde dehydrogenase: DN745_00145.
(3) L-Aspartate 4-semialdehyde <=> L-Homoserine. L-Homoserine + NAD+ <=> L-Aspartate 4-semialdehyde + NADH + H+ (R01773, EC 1.1.1.3). Catalysed by bifunctional aspartokinase / homoserine dehydrogenase 1: DN745_16500. Alternatively: L-Homoserine + NADP+ <=> L-Aspartate 4-semialdehyde + NADPH + H+ (R01775, EC 1.1.1.3). Catalysed by bifunctional aspartokinase / homoserine dehydrogenase 1: DN745_16500.
(4) L-Homoserine => O-Phospho-L-homoserine. ATP + L-Homoserine <=> ADP + O-Phospho-L-homoserine (R01771, EC 2.7.1.39). Catalysed by homoserine kinase: DN745_16495.
(5) O-Phospho-L-homoserine => L-Threonine. O-Phospho-L-homoserine + H2O <=> L-Threonine + Orthophosphate (R01466, EC 4.2.3.1). Catalysed by threonine synthase: DN745_16490.

[Glycine cleavage system (module M00621, complete in this genome)]
(1) Glycine + Lipoylprotein <=> [Protein]-S8-aminomethyldihydrolipoyllysine + CO2 (R03425, EC 1.4.4.2). Catalysed by glycine cleavage system P protein (glycine dehydrogenase) subunit 1: DN745_08315; glycine cleavage system P protein (glycine dehydrogenase) subunit 2: DN745_08455.
(2) [Protein]-S8-aminomethyldihydrolipoyllysine + Tetrahydrofolate <=> Dihydrolipoylprotein + 5,10-Methylenetetrahydrofolate + Ammonia (R04125, EC 2.1.2.10). Catalysed by glycine cleavage system T protein (aminomethyltransferase): gcvT (DN745_08325).
(3) Dihydrolipoylprotein => Lipoylprotein. Dihydrolipoylprotein + NAD+ <=> Lipoylprotein + NADH + H+ (R03815, EC 1.8.1.4). Catalysed by dihydrolipoyl dehydrogenase: DN745_02610, lpdA (DN745_14805), lpdA (DN745_16365).
(4) From the substrate of step 2: Glycine + Tetrahydrofolate => Ammonia + 5,10-Methylenetetrahydrofolate. Glycine + Tetrahydrofolate + NAD+ <=> 5,10-Methylenetetrahydrofolate + Ammonia + CO2 + NADH + H+ (R01221, EC 1.4.1.27). Catalysed by glycine cleavage system P protein (glycine dehydrogenase) subunit 1: DN745_08315; glycine cleavage system P protein (glycine dehydrogenase) subunit 2: DN745_08455; dihydrolipoyl dehydrogenase: DN745_02610, lpdA; glycine cleavage system T protein (aminomethyltransferase): gcvT; glycine cleavage system H protein: gcvH (DN745_08320).

[Cysteine biosynthesis, homocysteine + serine => cysteine (module M00338, complete in this genome)]
(1) L-Serine + L-Homocysteine => L-Cystathionine. L-Serine + L-Homocysteine <=> L-Cystathionine + H2O (R01290, EC 4.2.1.22). Catalysed by cystathionine beta-synthase: DN745_18460.
(2) L-Cystathionine <=> L-Cysteine. L-Cystathionine + H2O <=> L-Cysteine + Ammonia + 2-Oxobutanoate (R01001, EC 4.4.1.1). Catalysed by cystathionine gamma-lyase: DN745_12650.

[Further reactions]
Glycine <=> L-Serine. 5,10-Methylenetetrahydrofolate + Glycine + H2O <=> Tetrahydrofolate + L-Serine (R00945, EC 2.1.2.1). Catalysed by glycine hydroxymethyltransferase: glyA (DN745_18410).
L-Serine => Pyruvate. L-Serine <=> Pyruvate + Ammonia (R00220, EC 4.3.1.19). Catalysed by threonine dehydratase: DN745_11685.
3-Phospho-D-glycerate <=> 3-Phosphonooxypyruvate. 3-Phospho-D-glycerate + NAD+ <=> 3-Phosphonooxypyruvate + NADH + H+ (R01513, EC 1.1.1.95). Catalysed by D-3-phosphoglycerate dehydrogenase / 2-oxoglutarate reductase: DN745_00270.
Glycine <=> Glyoxylate. Glycine + 2-Oxoglutarate <=> Glyoxylate + L-Glutamate (R00372, EC 2.6.1.44). Catalysed by alanine-glyoxylate transaminase / serine-glyoxylate transaminase / serine-pyruvate transaminase: DN745_05970.
L-Threonine => 2-Oxobutanoate. L-Threonine <=> 2-Oxobutanoate + Ammonia (R00996, EC 4.3.1.19). Catalysed by threonine dehydratase: DN745_11685.
L-Serine <=> Hydroxypyruvate. L-Serine + Pyruvate <=> Hydroxypyruvate + L-Alanine (R00585, EC 2.6.1.51). Catalysed by alanine-glyoxylate transaminase / serine-glyoxylate transaminase / serine-pyruvate transaminase: DN745_05970.
L-Serine <=> Glycine. L-Serine + Glyoxylate <=> Hydroxypyruvate + Glycine (R00588, EC 2.6.1.45). Catalysed by alanine-glyoxylate transaminase / serine-glyoxylate transaminase / serine-pyruvate transaminase: DN745_05970.
L-Serine => L-Cysteine. L-Serine + Hydrogen sulfide <=> L-Cysteine + H2O (R00891, EC 4.2.1.22). Catalysed by cystathionine beta-synthase: DN745_18460.
L-Serine => Phosphatidylserine. CDP-diacylglycerol + L-Serine <=> CMP + Phosphatidylserine (R01800, EC 2.7.8.8). Catalysed by CDP-diacylglycerol---serine O-phosphatidyltransferase: DN745_02035, pssA (DN745_02240).
L-Serine => L-Tryptophan. L-Serine + Indoleglycerol phosphate <=> L-Tryptophan + D-Glyceraldehyde 3-phosphate + H2O (R02722, EC 4.2.1.20). Catalysed by tryptophan synthase alpha chain: trpA (DN745_06110); tryptophan synthase beta chain: trpB (DN745_03580), DN745_06105.
2-Phospho-D-glycerate <=> 3-Phospho-D-glycerate (R01518, EC 5.4.2.12). Catalysed by 2,3-bisphosphoglycerate-independent phosphoglycerate mutase: DN745_05250.

[Modules complete in this genome]
Cysteine biosynthesis, homocysteine + serine => cysteine (M00338)
Threonine biosynthesis, aspartate => homoserine => threonine (M00018)
Glycine cleavage system (M00621)
